Protein homeostasis > ubiquitin-proteasome system > membrane-associated protein degradation > ER-associated protein degradation (ERAD) > HRD1 E3 ubiquitin ligase complex > associated plant-specific component EBS7
Acer truncatum, MapMan bin assignment (PLAZA 5.0)

Identifier: 19.2.4.2.1.5
Parent bin: Protein homeostasis > ubiquitin-proteasome system > membrane-associated protein degradation > ER-associated protein degradation (ERAD) > HRD1 E3 ubiquitin ligase complex

Genes assigned to this bin (2):
- Atru.chr7.763
- Atru.chr7.783
